Organism: Manihot esculenta
Source: MapMan bin assignment (MapMan store resource 540)

Regulatory protein (3):
LOC110608528, LOC110611139, LOC110621957

Regulatory protein (1):
LOC110606322

MapMan bin: Cell division > cell cycle organisation > sister chromatid separation > meiosis II spindle orientation
Identifier: 13.2.5.6
Parent bin: Cell division > cell cycle organisation > sister chromatid separation
Child terms with annotated genes: Cell division > cell cycle organisation > sister chromatid separation > meiosis II spindle orientation > regulatory protein (JASON) (3); Cell division > cell cycle organisation > sister chromatid separation > meiosis II spindle orientation > regulatory protein (PS1) (1)
